L-phenylalanine biosynthesis in Candidatus Symbiobacter mobilis CR

Class: Amino-acid biosynthesis. Proteins placed by automatic annotation (unreviewed entries).

Sub-pathway: phenylpyruvate from prephenate
Step 1 of 1: prephenate dehydratase (EC 4.2.1.51); chorismate mutase (EC 5.4.99.5). Genes: pheA (Cenrod_0912, U5N6V5)
  prephenate + H(+) = 3-phenylpyruvate + CO2 + H2O [RHEA:21648]
  chorismate = prephenate [RHEA:13897]
